Organism: Vicingus serpentipes. Proteins placed by automatic annotation (unreviewed entries).

Sub-pathway: UMP from uridine
Step 1 of 1: uridine/cytidine kinase (EC 2.7.1.48). Genes: FRY74_02365 (A0A5C6RZ30)
  cytidine + ATP = CMP + ADP + H(+) [RHEA:24674]
  uridine + ATP = UMP + ADP + H(+) [RHEA:16825]

Pathway: UMP biosynthesis via salvage pathway (pyrimidine metabolism) in Vicingus serpentipes.
